Organism: Planosporangium mesophilum. Proteins placed by automatic annotation (unreviewed entries).

Sub-pathway: (S)-malate from fumarate
Step 1 of 1: fumarate hydratase (EC 4.2.1.2). Genes: fumC (Pme01_49280, A0A8J3TGZ1)
  (S)-malate = fumarate + H2O [RHEA:12460]

Sub-pathway: isocitrate from oxaloacetate
Step 1 of 2: citrate synthase (unknown stereospecificity) (EC 2.3.3.16); citrate (Si)-synthase (EC 2.3.3.1). Genes: gltA_1 (Pme01_25990, A0A8J3X076)
  oxaloacetate + acetyl-CoA + H2O = citrate + CoA + H(+) [RHEA:16845]
Step 2 of 2: aconitate hydratase (EC 4.2.1.3). Genes: Pme01_13260 (A0A8J3T8D6)
  citrate = D-threo-isocitrate [RHEA:10336]

Sub-pathway: succinyl-CoA from 2-oxoglutarate (dehydrogenase route)
Step 1 of 1: dihydrolipoyllysine-residue succinyltransferase (EC 2.3.1.61); oxoglutarate dehydrogenase (succinyl-transferring) (EC 1.2.4.2). Genes: kgd (Pme01_06280, A0A8J3T8K7)
  N(6)-[(R)-dihydrolipoyl]-L-lysyl-[protein] + succinyl-CoA = N(6)-[(R)-S(8)-succinyldihydrolipoyl]-L-lysyl-[protein] + CoA [RHEA:15213]
  N(6)-[(R)-lipoyl]-L-lysyl-[protein] + 2-oxoglutarate + H(+) = N(6)-[(R)-S(8)-succinyldihydrolipoyl]-L-lysyl-[protein] + CO2 [RHEA:12188]

Sub-pathway: succinate from succinyl-CoA (ligase route)
Step 1 of 1: succinate--CoA ligase (ADP-forming) (EC 6.2.1.5); succinate--CoA ligase (GDP-forming) (EC 6.2.1.4). Genes: sucC1 (Pme01_37700, A0A8J3TCG3), sucD (Pme01_37690, A0A8J3X1A5)
  succinate + ATP + CoA = succinyl-CoA + ADP + phosphate [RHEA:17661]
  GTP + succinate + CoA = succinyl-CoA + GDP + phosphate [RHEA:22120]

Not placed at a step:
Other members. Genes: Pme01_45710 (A0A8J3THV5), gltA_2 (Pme01_29120, A0A8J3X0F1), gltA_3 (Pme01_36000, A0A8J3X4P7)

Pathway: tricarboxylic acid cycle (carbohydrate metabolism) in Planosporangium mesophilum.
